Organism: Boechera stricta
Source: PlantRegMap
Method: promoter scan with the factor's binding motif, no further support

Genes with the motif in their promoter (1260):
Bostr.0124s0029, Bostr.0124s0055, Bostr.0124s0056, Bostr.0124s0066, Bostr.0124s0080, Bostr.0124s0081, Bostr.0124s0082, Bostr.0124s0110, Bostr.0124s0157, Bostr.0124s0165, Bostr.0124s0176, Bostr.0142s0003, Bostr.0556s0020, Bostr.0556s0056, Bostr.0556s0098, Bostr.0556s0104, Bostr.0556s0116, Bostr.0556s0139, Bostr.0556s0154, Bostr.0556s0168, Bostr.0556s0169, Bostr.0556s0176, Bostr.0556s0184, Bostr.0556s0197, Bostr.0556s0203,
Bostr.0556s0206, Bostr.0556s0207, Bostr.0556s0223, Bostr.0556s0317, Bostr.0556s0368, Bostr.0556s0399, Bostr.0556s0413, Bostr.0556s0431, Bostr.0556s0456, Bostr.0556s0496, Bostr.0556s0523, Bostr.0556s0587, Bostr.0556s0601, Bostr.0556s0639, Bostr.0556s0641, Bostr.0556s0683, Bostr.0556s0704, Bostr.0556s0726, Bostr.0556s0787, Bostr.0556s0791, Bostr.0556s0792, Bostr.0556s0798, Bostr.0556s0799, Bostr.0568s0001, Bostr.0568s0014,
Bostr.0568s0026, Bostr.0568s0027, Bostr.0568s0056, Bostr.0568s0073, Bostr.0568s0108, Bostr.0568s0131, Bostr.0568s0132, Bostr.0568s0137, Bostr.0568s0166, Bostr.0568s0176, Bostr.0568s0230, Bostr.0568s0250, Bostr.0568s0277, Bostr.0568s0290, Bostr.0568s0297, Bostr.0568s0359, Bostr.0568s0364, Bostr.0568s0370, Bostr.0568s0383, Bostr.0568s0429, Bostr.0568s0445, Bostr.0568s0453, Bostr.0568s0472, Bostr.0568s0507, Bostr.0568s0508,
Bostr.0568s0518, Bostr.0568s0573, Bostr.0568s0576, Bostr.0597s0070, Bostr.0597s0115, Bostr.0597s0126, Bostr.0597s0135, Bostr.0597s0146, Bostr.0597s0189, Bostr.0597s0193, Bostr.0597s0194, Bostr.0597s0207, Bostr.0597s0209, Bostr.0597s0210, Bostr.0697s0018, Bostr.0697s0086, Bostr.10040s0098, Bostr.10040s0122, Bostr.10040s0130, Bostr.10040s0204, Bostr.10040s0238, Bostr.10040s0245, Bostr.10040s0249, Bostr.10040s0276, Bostr.10040s0284,
Bostr.10040s0292, Bostr.10040s0298, Bostr.10040s0308, Bostr.10040s0323, Bostr.10064s0052, Bostr.10089s0006, Bostr.10199s0054, Bostr.10199s0066, Bostr.10199s0079, Bostr.10199s0159, Bostr.10273s0009, Bostr.10273s0071, Bostr.10273s0084, Bostr.10273s0090, Bostr.10273s0103, Bostr.10273s0137, Bostr.10273s0138, Bostr.10273s0152, Bostr.10273s0171, Bostr.10273s0175, Bostr.10273s0225, Bostr.10273s0242, Bostr.10273s0264, Bostr.10273s0341, Bostr.10273s0343,
Bostr.10273s0390, Bostr.10273s0444, Bostr.10273s0448, Bostr.10399s0001, Bostr.1040s0011, Bostr.1040s0020, Bostr.1040s0040, Bostr.1040s0056, Bostr.1040s0076, Bostr.10479s0001, Bostr.10689s0007, Bostr.10689s0027, Bostr.10689s0037, Bostr.10689s0058, Bostr.10689s0063, Bostr.10689s0092, Bostr.10689s0120, Bostr.10689s0129, Bostr.10689s0131, Bostr.10689s0132, Bostr.10689s0134, Bostr.11488s0001, Bostr.11488s0006, Bostr.11568s0031, Bostr.11568s0048,
Bostr.11585s0001, Bostr.11774s0005, Bostr.11793s0061, Bostr.11793s0068, Bostr.11793s0119, Bostr.11928s0001, Bostr.12132s0001, Bostr.12302s0030, Bostr.12302s0031, Bostr.12302s0042, Bostr.12302s0053, Bostr.12302s0074, Bostr.12302s0089, Bostr.12302s0090, Bostr.12302s0124, Bostr.12302s0139, Bostr.12302s0152, Bostr.12302s0154, Bostr.12302s0165, Bostr.12587s0002, Bostr.12659s0049, Bostr.12659s0072, Bostr.12659s0073, Bostr.12659s0080, Bostr.12659s0093,
Bostr.12659s0155, Bostr.12659s0168, Bostr.12659s0189, Bostr.12659s0214, Bostr.12659s0239, Bostr.12659s0252, Bostr.12659s0257, Bostr.12659s0273, Bostr.12659s0365, Bostr.12659s0375, Bostr.12659s0383, Bostr.12659s0384, Bostr.12722s0023, Bostr.13083s0016, Bostr.13083s0021, Bostr.13083s0056, Bostr.13083s0068, Bostr.13129s0009, Bostr.13129s0019, Bostr.13129s0040, Bostr.13129s0041, Bostr.13129s0059, Bostr.13129s0074, Bostr.13129s0075, Bostr.13129s0135,
Bostr.13129s0136, Bostr.13129s0137, Bostr.13129s0143, Bostr.13129s0151, Bostr.13129s0157, Bostr.13129s0192, Bostr.13129s0208, Bostr.13129s0257, Bostr.13129s0269, Bostr.13129s0316, Bostr.13129s0333, Bostr.13129s0336, Bostr.13129s0338, Bostr.13129s0339, Bostr.13129s0371, Bostr.13129s0372, Bostr.13129s0402, Bostr.13129s0438, Bostr.13129s0481, Bostr.13129s0507, Bostr.13158s0004, Bostr.13158s0017, Bostr.13158s0027, Bostr.13158s0051, Bostr.13158s0065,
Bostr.13158s0078, Bostr.13158s0089, Bostr.13158s0097, Bostr.13158s0125, Bostr.13158s0157, Bostr.13158s0287, Bostr.13158s0335, Bostr.13158s0350, Bostr.13158s0361, Bostr.13175s0021, Bostr.13175s0032, Bostr.13175s0033, Bostr.13175s0034, Bostr.13175s0072, Bostr.13208s0032, Bostr.13208s0060, Bostr.13389s0001, Bostr.13404s0015, Bostr.13404s0039, Bostr.13404s0081, Bostr.13671s0001, Bostr.13671s0002, Bostr.13671s0003, Bostr.13671s0010, Bostr.13671s0027,
Bostr.13671s0051, Bostr.13671s0064, Bostr.13671s0065, Bostr.13671s0105, Bostr.13671s0176, Bostr.13671s0212, Bostr.13671s0246, Bostr.13671s0265, Bostr.13671s0274, Bostr.13671s0295, Bostr.13671s0303, Bostr.13671s0304, Bostr.13671s0305, Bostr.13671s0342, Bostr.13671s0343, Bostr.13671s0346, Bostr.13671s0352, Bostr.13671s0437, Bostr.13671s0456, Bostr.13671s0457, Bostr.13839s0002, Bostr.14018s0001, Bostr.14419s0024, Bostr.14419s0070, Bostr.14496s0001,
Bostr.14547s0001, Bostr.14547s0005, Bostr.14547s0006, Bostr.14547s0023, Bostr.1460s0040, Bostr.1460s0047, Bostr.1460s0049, Bostr.1460s0060, Bostr.1460s0077, Bostr.1460s0078, Bostr.1460s0157, Bostr.1460s0171, Bostr.1460s0196, Bostr.1460s0197, Bostr.1460s0204, Bostr.14612s0001, Bostr.15654s0010, Bostr.15654s0017, Bostr.15654s0018, Bostr.15654s0021, Bostr.15654s0022, Bostr.15654s0053, Bostr.15654s0075, Bostr.15654s0096, Bostr.15697s0023,
Bostr.15697s0053, Bostr.15697s0059, Bostr.15697s0063, Bostr.15697s0068, Bostr.15697s0077, Bostr.15697s0078, Bostr.15697s0090, Bostr.15697s0113, Bostr.15697s0211, Bostr.15697s0254, Bostr.15697s0257, Bostr.15697s0260, Bostr.15697s0264, Bostr.15697s0293, Bostr.15697s0303, Bostr.15697s0312, Bostr.15697s0340, Bostr.15697s0346, Bostr.15697s0354, Bostr.15697s0362, Bostr.15697s0419, Bostr.15697s0432, Bostr.15697s0437, Bostr.15774s0002, Bostr.15774s0003,
Bostr.15774s0122, Bostr.15774s0126, Bostr.15774s0163, Bostr.15774s0181, Bostr.15774s0198, Bostr.15774s0200, Bostr.15774s0202, Bostr.15774s0205, Bostr.15774s0232, Bostr.15774s0239, Bostr.15774s0269, Bostr.15774s0279, Bostr.15774s0280, Bostr.15774s0282, Bostr.15774s0291, Bostr.15774s0300, Bostr.15774s0310, Bostr.15774s0329, Bostr.15894s0001, Bostr.16335s0026, Bostr.16335s0052, Bostr.16335s0072, Bostr.17053s0001, Bostr.17056s0001, Bostr.17091s0001,
Bostr.17584s0003, Bostr.17584s0008, Bostr.17584s0020, Bostr.17584s0023, Bostr.17586s0001, Bostr.1774s0017, Bostr.1774s0020, Bostr.1774s0032, Bostr.17775s0005, Bostr.17775s0017, Bostr.17775s0018, Bostr.17775s0022, Bostr.17775s0027, Bostr.17775s0029, Bostr.17775s0032, Bostr.18308s0001, Bostr.18351s0017, Bostr.18351s0033, Bostr.18351s0036, Bostr.18351s0043, Bostr.18351s0055, Bostr.18351s0117, Bostr.18351s0139, Bostr.18351s0170, Bostr.18351s0177,
Bostr.18351s0184, Bostr.18351s0245, Bostr.18351s0257, Bostr.18351s0262, Bostr.18351s0313, Bostr.18351s0318, Bostr.18351s0319, Bostr.18351s0377, Bostr.18351s0379, Bostr.18351s0386, Bostr.18351s0387, Bostr.18351s0391, Bostr.18351s0411, Bostr.18473s0002, Bostr.18473s0055, Bostr.18473s0072, Bostr.18473s0089, Bostr.18473s0093, Bostr.18473s0138, Bostr.18473s0185, Bostr.18473s0198, Bostr.18473s0206, Bostr.18473s0210, Bostr.18473s0217, Bostr.18473s0219,
Bostr.18473s0231, Bostr.18473s0271, Bostr.18473s0302, Bostr.18473s0318, Bostr.18473s0332, Bostr.18473s0352, Bostr.18473s0354, Bostr.18606s0001, Bostr.18813s0003, Bostr.18975s0001, Bostr.19046s0084, Bostr.19236s0001, Bostr.19272s0002, Bostr.19412s0001, Bostr.19412s0005, Bostr.19416s0004, Bostr.19424s0036, Bostr.19424s0043, Bostr.19424s0045, Bostr.19424s0109, Bostr.19424s0154, Bostr.19424s0174, Bostr.19424s0186, Bostr.19424s0187, Bostr.19424s0196,
Bostr.19424s0197, Bostr.19424s0223, Bostr.19424s0224, Bostr.19424s0243, Bostr.19424s0273, Bostr.19424s0296, Bostr.19424s0306, Bostr.19424s0311, Bostr.19424s0312, Bostr.19424s0340, Bostr.19424s0359, Bostr.19424s0376, Bostr.19424s0386, Bostr.19424s0388, Bostr.19424s0424, Bostr.19424s0462, Bostr.19424s0466, Bostr.19424s0471, Bostr.19424s0494, Bostr.19424s0508, Bostr.19424s0525, Bostr.19424s0542, Bostr.19424s0544, Bostr.19424s0545, Bostr.19424s0563,
Bostr.19424s0574, Bostr.19424s0616, Bostr.19424s0696, Bostr.19424s0776, Bostr.19424s0786, Bostr.19424s0800, Bostr.19424s0801, Bostr.19424s0802, Bostr.19424s0809, Bostr.19424s0833, Bostr.19424s0853, Bostr.19424s0858, Bostr.19424s0863, Bostr.19424s0902, Bostr.19424s0932, Bostr.19424s0933, Bostr.19424s0953, Bostr.19424s0968, Bostr.19424s1035, Bostr.19424s1122, Bostr.20041s0003, Bostr.20055s0073, Bostr.20129s0004, Bostr.20129s0041, Bostr.20129s0066,
Bostr.20129s0110, Bostr.20129s0123, Bostr.20129s0169, Bostr.20129s0235, Bostr.20129s0267, Bostr.20129s0275, Bostr.20129s0355, Bostr.20129s0358, Bostr.20129s0445, Bostr.20129s0455, Bostr.20129s0482, Bostr.20129s0509, Bostr.2021s0014, Bostr.2021s0020, Bostr.2021s0031, Bostr.2021s0054, Bostr.2021s0066, Bostr.2021s0092, Bostr.2021s0131, Bostr.20311s0002, Bostr.20505s0014, Bostr.20505s0039, Bostr.20505s0052, Bostr.20505s0056, Bostr.20505s0066,
Bostr.20505s0104, Bostr.20505s0117, Bostr.20505s0139, Bostr.20505s0157, Bostr.20505s0175, Bostr.20505s0181, Bostr.20821s0001, Bostr.20903s0056, Bostr.20903s0058, Bostr.20903s0059, Bostr.20903s0074, Bostr.20903s0126, Bostr.20903s0168, Bostr.20910s0008, Bostr.20910s0012, Bostr.2128s0008, Bostr.2128s0023, Bostr.2128s0056, Bostr.2128s0081, Bostr.2128s0108, Bostr.2128s0111, Bostr.2128s0112, Bostr.2128s0157, Bostr.2128s0167, Bostr.2128s0174,
Bostr.21515s0001, Bostr.21524s0002, Bostr.21554s0008, Bostr.21554s0009, Bostr.21554s0013, Bostr.21554s0018, Bostr.21942s0010, Bostr.2199s0030, Bostr.22000s0001, Bostr.22157s0005, Bostr.22157s0014, Bostr.22157s0062, Bostr.22157s0063, Bostr.22157s0117, Bostr.22252s0188, Bostr.22252s0217, Bostr.22252s0248, Bostr.22252s0259, Bostr.22252s0267, Bostr.22252s0281, Bostr.22252s0295, Bostr.22252s0306, Bostr.22252s0325, Bostr.22495s0004, Bostr.22598s0003,
Bostr.22929s0001, Bostr.23794s0016, Bostr.23794s0022, Bostr.23794s0055, Bostr.23794s0078, Bostr.23794s0100, Bostr.23794s0127, Bostr.23794s0145, Bostr.23794s0147, Bostr.23794s0224, Bostr.23794s0228, Bostr.23794s0263, Bostr.23794s0278, Bostr.23794s0293, Bostr.23794s0306, Bostr.23794s0307, Bostr.23794s0313, Bostr.23794s0337, Bostr.23794s0343, Bostr.23794s0455, Bostr.23794s0499, Bostr.23794s0545, Bostr.23794s0574, Bostr.23794s0604, Bostr.23794s0657,
Bostr.23794s0688, Bostr.23794s0710, Bostr.23794s0711, Bostr.23794s0719, Bostr.23794s0730, Bostr.23794s0774, Bostr.23794s0811, Bostr.23794s0826, Bostr.23794s0841, Bostr.23794s0845, Bostr.23794s0871, Bostr.23798s0001, Bostr.23997s0019, Bostr.24399s0010, Bostr.24399s0026, Bostr.24399s0038, Bostr.24399s0041, Bostr.24399s0061, Bostr.24399s0077, Bostr.2444s0001, Bostr.24513s0004, Bostr.24513s0017, Bostr.24513s0018, Bostr.24513s0025, Bostr.24513s0033,
Bostr.24513s0037, Bostr.24513s0046, Bostr.24513s0063, Bostr.24513s0095, Bostr.24513s0148, Bostr.24513s0185, Bostr.24513s0215, Bostr.24976s0001, Bostr.25004s0001, Bostr.25004s0002, Bostr.25219s0008, Bostr.25219s0037, Bostr.25219s0091, Bostr.25219s0099, Bostr.25219s0120, Bostr.25219s0121, Bostr.25219s0156, Bostr.25219s0157, Bostr.25219s0168, Bostr.25219s0307, Bostr.25219s0319, Bostr.25219s0324, Bostr.25219s0355, Bostr.25219s0373, Bostr.25219s0376,
Bostr.25219s0380, Bostr.25219s0417, Bostr.25219s0460, Bostr.25219s0491, Bostr.25219s0524, Bostr.25281s0001, Bostr.25375s0018, Bostr.25375s0027, Bostr.25375s0035, Bostr.25375s0041, Bostr.25375s0042, Bostr.25453s0001, Bostr.25463s0030, Bostr.25463s0044, Bostr.25463s0053, Bostr.25463s0076, Bostr.25463s0094, Bostr.25463s0146, Bostr.25463s0151, Bostr.25463s0153, Bostr.25463s0154, Bostr.25463s0163, Bostr.25463s0176, Bostr.25463s0185, Bostr.25463s0243,
Bostr.25463s0265, Bostr.25463s0301, Bostr.25463s0302, Bostr.25463s0325, Bostr.25463s0353, Bostr.25463s0359, Bostr.25463s0374, Bostr.25463s0375, Bostr.25463s0387, Bostr.25494s0001, Bostr.25494s0031, Bostr.25494s0055, Bostr.25542s0009, Bostr.25542s0084, Bostr.25542s0116, Bostr.25542s0121, Bostr.25542s0142, Bostr.25542s0143, Bostr.25542s0145, Bostr.25542s0163, Bostr.25542s0165, Bostr.25542s0180, Bostr.25542s0190, Bostr.25542s0241, Bostr.25570s0005,
Bostr.25570s0006, Bostr.2570s0006, Bostr.2570s0015, Bostr.2570s0022, Bostr.2570s0032, Bostr.2570s0034, Bostr.2570s0066, Bostr.2570s0098, Bostr.2570s0102, Bostr.2570s0138, Bostr.2570s0175, Bostr.2570s0217, Bostr.2570s0219, Bostr.2570s0240, Bostr.2570s0243, Bostr.2570s0249, Bostr.2570s0253, Bostr.25849s0011, Bostr.2590s0001, Bostr.25993s0003, Bostr.25993s0029, Bostr.25993s0064, Bostr.25993s0076, Bostr.25993s0136, Bostr.25993s0148,
Bostr.25993s0155, Bostr.25993s0175, Bostr.25993s0226, Bostr.25993s0277, Bostr.25993s0295, Bostr.25993s0302, Bostr.25993s0307, Bostr.25993s0318, Bostr.25993s0330, Bostr.25993s0352, Bostr.25993s0354, Bostr.25993s0369, Bostr.25993s0395, Bostr.25993s0411, Bostr.25993s0422, Bostr.25993s0432, Bostr.25993s0433, Bostr.25993s0536, Bostr.25993s0555, Bostr.25993s0556, Bostr.26128s0001, Bostr.26128s0002, Bostr.2618s0020, Bostr.2618s0024, Bostr.2618s0025,
Bostr.2618s0043, Bostr.2618s0044, Bostr.2618s0054, Bostr.26326s0010, Bostr.26326s0036, Bostr.26326s0051, Bostr.26326s0061, Bostr.26326s0070, Bostr.26326s0101, Bostr.26326s0102, Bostr.26326s0123, Bostr.26326s0126, Bostr.26326s0139, Bostr.26326s0143, Bostr.26326s0144, Bostr.26326s0156, Bostr.26326s0172, Bostr.26326s0175, Bostr.26527s0003, Bostr.26527s0004, Bostr.26527s0006, Bostr.26527s0119, Bostr.26527s0185, Bostr.26527s0186, Bostr.26527s0191,
Bostr.26527s0239, Bostr.26527s0260, Bostr.26527s0263, Bostr.26527s0296, Bostr.26527s0299, Bostr.26527s0304, Bostr.26527s0373, Bostr.26527s0375, Bostr.26527s0386, Bostr.26527s0405, Bostr.26527s0408, Bostr.26527s0418, Bostr.26613s0006, Bostr.26675s0001, Bostr.26675s0046, Bostr.26675s0058, Bostr.26675s0059, Bostr.26675s0069, Bostr.26675s0070, Bostr.26675s0102, Bostr.26675s0107, Bostr.26675s0114, Bostr.26675s0130, Bostr.26675s0140, Bostr.26675s0141,
Bostr.26675s0143, Bostr.26675s0183, Bostr.26675s0202, Bostr.26675s0237, Bostr.26675s0249, Bostr.26675s0276, Bostr.26675s0277, Bostr.26675s0294, Bostr.26675s0313, Bostr.26675s0318, Bostr.26675s0328, Bostr.26675s0329, Bostr.26675s0345, Bostr.26675s0352, Bostr.26675s0379, Bostr.26675s0387, Bostr.26675s0396, Bostr.26675s0401, Bostr.26675s0446, Bostr.26681s0001, Bostr.26689s0001, Bostr.26833s0041, Bostr.26833s0048, Bostr.26833s0080, Bostr.26833s0104,
Bostr.26833s0108, Bostr.26833s0109, Bostr.26833s0122, Bostr.26833s0166, Bostr.26833s0217, Bostr.26833s0231, Bostr.26833s0232, Bostr.26833s0240, Bostr.26833s0244, Bostr.26833s0257, Bostr.26833s0287, Bostr.26833s0316, Bostr.26833s0318, Bostr.26833s0373, Bostr.26833s0394, Bostr.26833s0407, Bostr.26833s0446, Bostr.26833s0499, Bostr.26833s0569, Bostr.26833s0663, Bostr.26833s0679, Bostr.26833s0680, Bostr.26833s0745, Bostr.26833s0753, Bostr.26833s0763,
Bostr.26833s0777, Bostr.26833s0800, Bostr.26833s0817, Bostr.26833s0820, Bostr.26833s0942, Bostr.26833s0950, Bostr.26833s0951, Bostr.26959s0060, Bostr.26959s0128, Bostr.26959s0181, Bostr.26959s0208, Bostr.26959s0224, Bostr.26959s0245, Bostr.26959s0247, Bostr.26959s0283, Bostr.26959s0286, Bostr.26959s0303, Bostr.26959s0306, Bostr.26959s0318, Bostr.26959s0329, Bostr.26959s0365, Bostr.26959s0370, Bostr.26959s0403, Bostr.26959s0413, Bostr.27299s0001,
Bostr.27895s0001, Bostr.27895s0005, Bostr.27895s0035, Bostr.27895s0057, Bostr.27895s0059, Bostr.27895s0080, Bostr.27895s0109, Bostr.27895s0110, Bostr.27895s0147, Bostr.27895s0152, Bostr.27895s0158, Bostr.27895s0168, Bostr.27991s0003, Bostr.27991s0013, Bostr.27991s0035, Bostr.27991s0039, Bostr.27991s0076, Bostr.27991s0111, Bostr.27991s0122, Bostr.27991s0161, Bostr.27991s0196, Bostr.27991s0198, Bostr.27991s0206, Bostr.27991s0217, Bostr.27991s0222,
Bostr.28243s0005, Bostr.28243s0013, Bostr.28243s0014, Bostr.28243s0022, Bostr.28243s0034, Bostr.28243s0070, Bostr.28243s0072, Bostr.28625s0003, Bostr.28625s0004, Bostr.28625s0015, Bostr.28625s0022, Bostr.28625s0061, Bostr.28625s0086, Bostr.28625s0119, Bostr.28625s0137, Bostr.28625s0149, Bostr.28625s0187, Bostr.28625s0197, Bostr.28625s0198, Bostr.28625s0233, Bostr.28830s0001, Bostr.28830s0002, Bostr.28883s0001, Bostr.28903s0001, Bostr.2900s0001,
Bostr.2902s0122, Bostr.2902s0140, Bostr.2902s0181, Bostr.2902s0200, Bostr.2902s0287, Bostr.2902s0288, Bostr.2902s0296, Bostr.2902s0317, Bostr.29044s0101, Bostr.29223s0025, Bostr.29223s0031, Bostr.29223s0034, Bostr.29223s0115, Bostr.29223s0177, Bostr.29246s0012, Bostr.29257s0001, Bostr.29505s0012, Bostr.29505s0031, Bostr.29514s0004, Bostr.29514s0024, Bostr.29514s0064, Bostr.29514s0065, Bostr.29827s0014, Bostr.29827s0032, Bostr.29827s0033,
Bostr.29827s0034, Bostr.29827s0055, Bostr.29827s0064, Bostr.29827s0087, Bostr.29827s0091, Bostr.29827s0127, Bostr.29827s0129, Bostr.29827s0150, Bostr.29827s0166, Bostr.29827s0207, Bostr.29827s0214, Bostr.29827s0215, Bostr.29827s0216, Bostr.29827s0239, Bostr.29827s0244, Bostr.29827s0245, Bostr.29827s0264, Bostr.29827s0277, Bostr.2983s0017, Bostr.2983s0023, Bostr.2983s0024, Bostr.2983s0058, Bostr.2983s0077, Bostr.2983s0081, Bostr.2983s0085,
Bostr.2983s0101, Bostr.2983s0125, Bostr.2983s0142, Bostr.2983s0177, Bostr.29938s0001, Bostr.29981s0002, Bostr.30057s0022, Bostr.30057s0055, Bostr.30057s0080, Bostr.30222s0001, Bostr.30275s0009, Bostr.30275s0011, Bostr.30275s0042, Bostr.30275s0069, Bostr.30275s0127, Bostr.30275s0132, Bostr.30275s0174, Bostr.30275s0196, Bostr.30275s0207, Bostr.30275s0231, Bostr.30275s0300, Bostr.30275s0301, Bostr.30275s0332, Bostr.30275s0337, Bostr.30275s0410,
Bostr.30275s0425, Bostr.30275s0453, Bostr.30275s0459, Bostr.30275s0469, Bostr.30275s0470, Bostr.30275s0471, Bostr.30440s0001, Bostr.3127s0002, Bostr.3148s0001, Bostr.3148s0122, Bostr.3148s0129, Bostr.3148s0138, Bostr.3148s0167, Bostr.3148s0189, Bostr.3148s0198, Bostr.3148s0201, Bostr.3148s0216, Bostr.3148s0225, Bostr.3148s0229, Bostr.3148s0271, Bostr.3279s0011, Bostr.3279s0013, Bostr.3279s0027, Bostr.3279s0028, Bostr.3288s0052,
Bostr.3288s0100, Bostr.3288s0159, Bostr.3288s0180, Bostr.3359s0041, Bostr.3359s0044, Bostr.3359s0052, Bostr.3359s0057, Bostr.3359s0077, Bostr.3359s0078, Bostr.3359s0089, Bostr.3359s0111, Bostr.3359s0127, Bostr.3359s0147, Bostr.3359s0164, Bostr.3359s0165, Bostr.3359s0176, Bostr.3640s0005, Bostr.3640s0006, Bostr.3640s0016, Bostr.3751s0031, Bostr.3751s0044, Bostr.3877s0018, Bostr.3877s0059, Bostr.3877s0061, Bostr.3877s0063,
Bostr.4485s0001, Bostr.4575s0001, Bostr.4635s0001, Bostr.4824s0030, Bostr.4825s0002, Bostr.4825s0016, Bostr.5022s0024, Bostr.5022s0053, Bostr.5022s0112, Bostr.5022s0115, Bostr.5022s0131, Bostr.5022s0155, Bostr.5224s0021, Bostr.5325s0021, Bostr.5325s0047, Bostr.5325s0063, Bostr.5325s0077, Bostr.5325s0104, Bostr.5325s0113, Bostr.5325s0114, Bostr.5325s0130, Bostr.5325s0134, Bostr.5325s0140, Bostr.5325s0146, Bostr.5512s0001,
Bostr.5763s0013, Bostr.5763s0045, Bostr.5763s0047, Bostr.6128s0002, Bostr.6192s0002, Bostr.6192s0008, Bostr.6192s0009, Bostr.6251s0004, Bostr.6251s0075, Bostr.6251s0083, Bostr.6251s0101, Bostr.6251s0118, Bostr.6251s0120, Bostr.6251s0138, Bostr.6251s0139, Bostr.6251s0162, Bostr.6300s0001, Bostr.6371s0001, Bostr.6758s0011, Bostr.6758s0012, Bostr.6758s0022, Bostr.6758s0023, Bostr.6758s0046, Bostr.6758s0072, Bostr.6758s0080,
Bostr.6773s0007, Bostr.6864s0007, Bostr.6864s0008, Bostr.6864s0122, Bostr.6864s0130, Bostr.6864s0144, Bostr.6864s0217, Bostr.6864s0259, Bostr.7128s0003, Bostr.7128s0007, Bostr.7128s0062, Bostr.7128s0066, Bostr.7128s0092, Bostr.7128s0108, Bostr.7128s0111, Bostr.7128s0114, Bostr.7128s0139, Bostr.7128s0144, Bostr.7128s0151, Bostr.7128s0159, Bostr.7128s0160, Bostr.7128s0164, Bostr.7128s0187, Bostr.7128s0328, Bostr.7128s0331,
Bostr.7128s0345, Bostr.7128s0383, Bostr.7128s0394, Bostr.7128s0395, Bostr.7128s0400, Bostr.7128s0425, Bostr.7128s0437, Bostr.7128s0457, Bostr.7128s0476, Bostr.7128s0496, Bostr.7128s0497, Bostr.7128s0508, Bostr.7128s0514, Bostr.7128s0522, Bostr.7128s0551, Bostr.7128s0562, Bostr.7128s0567, Bostr.7128s0568, Bostr.7128s0590, Bostr.7128s0638, Bostr.7128s0664, Bostr.7200s0002, Bostr.7200s0043, Bostr.7200s0061, Bostr.7200s0071,
Bostr.7200s0089, Bostr.7200s0115, Bostr.7200s0117, Bostr.7200s0149, Bostr.7200s0174, Bostr.7200s0185, Bostr.7200s0187, Bostr.7305s0019, Bostr.7305s0024, Bostr.7305s0038, Bostr.7305s0073, Bostr.7305s0080, Bostr.7305s0081, Bostr.7365s0063, Bostr.7522s0001, Bostr.7603s0001, Bostr.7867s0029, Bostr.7867s0044, Bostr.7867s0050, Bostr.7867s0065, Bostr.7867s0067, Bostr.7867s0152, Bostr.7867s0199, Bostr.7867s0248, Bostr.7867s0257,
Bostr.7867s0270, Bostr.7867s0289, Bostr.7867s0307, Bostr.7867s0315, Bostr.7867s0380, Bostr.7867s0390, Bostr.7867s0398, Bostr.7867s0412, Bostr.7867s0430, Bostr.7867s0476, Bostr.7867s0511, Bostr.7867s0602, Bostr.7867s0612, Bostr.7867s0616, Bostr.7867s0623, Bostr.7867s0633, Bostr.7867s0652, Bostr.7867s0656, Bostr.7867s0657, Bostr.7867s0786, Bostr.7867s0792, Bostr.7867s0794, Bostr.7867s0814, Bostr.7867s0818, Bostr.7867s0845,
Bostr.7867s0900, Bostr.7867s0966, Bostr.7867s1008, Bostr.7867s1024, Bostr.7867s1028, Bostr.7867s1029, Bostr.7867s1054, Bostr.7867s1086, Bostr.7867s1150, Bostr.7867s1179, Bostr.7867s1193, Bostr.7867s1246, Bostr.7867s1293, Bostr.7867s1294, Bostr.7867s1344, Bostr.7867s1348, Bostr.7867s1349, Bostr.7867s1357, Bostr.7867s1391, Bostr.7867s1394, Bostr.7867s1411, Bostr.7867s1412, Bostr.7867s1426, Bostr.7867s1440, Bostr.7867s1456,
Bostr.7867s1465, Bostr.7867s1478, Bostr.7867s1484, Bostr.7867s1522, Bostr.7867s1524, Bostr.7867s1563, Bostr.7867s1564, Bostr.7867s1580, Bostr.7867s1581, Bostr.7867s1584, Bostr.7867s1604, Bostr.7867s1624, Bostr.7867s1639, Bostr.7902s0001, Bostr.7903s0002, Bostr.7903s0017, Bostr.7903s0026, Bostr.7903s0038, Bostr.7903s0039, Bostr.7903s0055, Bostr.7903s0082, Bostr.7903s0089, Bostr.7903s0096, Bostr.7903s0097, Bostr.7903s0112,
Bostr.7903s0125, Bostr.7903s0132, Bostr.7903s0144, Bostr.7903s0174, Bostr.8169s0008, Bostr.8169s0024, Bostr.8169s0050, Bostr.8169s0052, Bostr.8819s0010, Bostr.8819s0016, Bostr.8819s0050, Bostr.8819s0082, Bostr.8819s0101, Bostr.8819s0105, Bostr.8819s0163, Bostr.8819s0176, Bostr.8819s0177, Bostr.8819s0181, Bostr.9017s0009, Bostr.9345s0035, Bostr.9345s0038, Bostr.9345s0063, Bostr.9345s0075, Bostr.9544s0001, Bostr.9600s0008,
Bostr.9600s0010, Bostr.9600s0012, Bostr.9600s0048, Bostr.9638s0007, Bostr.9638s0034, Bostr.9638s0047, Bostr.9638s0084, Bostr.9638s0089, Bostr.9638s0107, Bostr.9686s0005

Regulon: Bostr.15697s0157 targets
